Enterococcus sp. DIV2384
========================

Carbohydrate-active enzymes of this genome, by CAZy family (locus or protein name [GenBank protein]).
Taxonomy ID: 2774846
Lineage: cellular organisms; Bacteria; Bacillati; Bacillota; Bacilli; Lactobacillales; Enterococcaceae; Enterococcus; unclassified Enterococcus
Glycoside Hydrolases (GH) in 48 proteins; GlycosylTransferases (GT) in 26 proteins; Polysaccharide Lyases (PL) in 1 proteins; Carbohydrate Esterases (CE) in 4 proteins; Auxiliary Activitys (AA) in 2 proteins; Carbohydrate-Binding Modules (CBM) in 8 proteins

GH1 (7): IGK54_000232 [XUB95555.1]; IGK54_001363 [XUB96662.1]; IGK54_000764 [XUB96084.1]; IGK54_000251 [XUB95574.1]; IGK54_000231 [XUB95554.1]; IGK54_001076 [XUB96378.1]; IGK54_002009 [XUB97306.1]
GH2 (1): IGK54_002112 [XUB97409.1]
GH3 (1): IGK54_001071 [XUB96373.1]
GH4 (1): IGK54_001245 [XUB96544.1]
GH13 (3): IGK54_001182 [XUB96481.1]; IGK54_001359 [XUB96658.1]; IGK54_001181 [XUB96480.1]
GH18 (2): IGK54_002204 [XUB97500.1]; IGK54_000267 [XUB95590.1]
GH18+GH20 (1): IGK54_000097 [XUB95448.1]
GH23 (1): IGK54_001279 [XUB96578.1]
GH25 (1): IGK54_001748 [XUB97046.1]
GH25+CBM50+CBM50 (1): IGK54_000829 [XUB96148.1]
GH31+CBM32 (1): IGK54_001569 [XUB96868.1]
GH32 (1): IGK54_001360 [XUB96659.1]
GH35 (2): IGK54_001552 [XUB96851.1]; IGK54_000562 [XUB95883.1]
GH38 (1): IGK54_001460 [XUB96759.1]
GH63 (1): IGK54_000061 [XUB95412.1]
GH65 (2): IGK54_002456 [XUB97747.1]; IGK54_000702 [XUB96023.1]
GH73 (4): IGK54_002037 [XUB97334.1]; IGK54_001568 [XUB96867.1]; IGK54_001833 [XUB97131.1]; IGK54_000186 [XUB95537.1]
GH73+CBM50 (1): IGK54_001339 [XUB96638.1]
GH73+CBM50+CBM50+CBM50+CBM50+CBM50+CBM50 (1): IGK54_000550 [XUB95871.1]
GH88 (2): IGK54_001804 [XUB97102.1]; IGK54_000561 [XUB95882.1]
GH92 (1): IGK54_001786 [XUB97084.1]
GH94 (1): IGK54_001072 [XUB96374.1]
GH101 (1): IGK54_001547 [XUB96846.1]
GH125 (1): IGK54_001461 [XUB96760.1]
GH126 (1): IGK54_000628 [XUB95949.1]
GH136 (1): IGK54_001798 [XUB97096.1]
GH154 (2): IGK54_001805 [XUB97103.1]; IGK54_000559 [XUB95880.1]
GH170 (3): IGK54_000585 [XUB95906.1]; IGK54_001293 [XUB96592.1]; IGK54_001893 [XUB97191.1]
GT2 (10): IGK54_001755 [XUB97053.1]; IGK54_001767 [XUB97065.1]; IGK54_001742 [XUB97040.1]; IGK54_002248 [XUB97539.1]; IGK54_001750 [XUB97048.1]; IGK54_001945 [XUB97243.1]; IGK54_001765 [XUB97063.1]; IGK54_001745 [XUB97043.1]; IGK54_001760 [XUB97058.1]; IGK54_000631 [XUB95952.1]
GT2+GT2 (2): IGK54_001754 [XUB97052.1]; IGK54_001944 [XUB97242.1]
GT4 (2): IGK54_002229 [XUB97525.1]; IGK54_002228 [XUB97524.1]
GT8 (2): IGK54_001558 [XUB96857.1]; IGK54_001557 [XUB96856.1]
GT26 (1): IGK54_001009 [XUB96311.1]
GT28 (1): IGK54_000739 [XUB96059.1]
GT51 (3): IGK54_000432 [XUB95754.1]; IGK54_001491 [XUB96790.1]; IGK54_000985 [XUB96287.1]
GT119 (4): IGK54_001914 [XUB97212.1]; IGK54_001954 [XUB97252.1]; IGK54_001133 [XUB96435.1]; IGK54_001134 [XUB96436.1]
GTnc (1): IGK54_001766 [XUB97064.1]
PL8 (1): IGK54_000567 [XUB95888.1]
CE4 (1): IGK54_001605 [XUB96904.1]
CE7 (1): IGK54_001069 [XUB96371.1]
CE9 (2): IGK54_001157 [XUB96458.1]; IGK54_002361 [XUB97652.1]
AA10 (2): IGK54_002529 [XUB97820.1]; IGK54_000268 [XUB95591.1]
CBM34+GH13 (1): IGK54_001180 [XUB96479.1]
CBM50 (3): IGK54_001304 [XUB96603.1]; IGK54_001940 [XUB97238.1]; IGK54_000327 [XUB95650.1]